Aliivibrio_sp__A20_bc64__testmultiplegenomes_RAST_fbamodel_SEED_model (TheMEMOLab/SalmonMicrobialGenomeAtlas_SMGA): Reactions with no subsystem (part 1 of 3)
Organism: Aliivibrio sp.
316 reactions and 247 genes.

reaction | equation | compartment | EC | gene rule | PMID
rxn10126_c0: succinate dehyrdogenase | FADH2 + Ubiquinone-8 → FAD + H+ + Ubiquinol-8 | cytosol_0 | - | Aliivibrio_sp._A20_bc64__testmultiplegenomes.RAST.CDS.2603 or Aliivibrio_sp._A20_bc64__testmultiplegenomes.RAST.CDS.2602 | -
rxn00558_c0: D glucose 6 phosphate aldose ketose isomerase | D-glucose-6-phosphate ⇌ D-fructose-6-phosphate | cytosol_0 | 5.3.1.9 | Aliivibrio_sp._A20_bc64__testmultiplegenomes.RAST.CDS.436 | -
rxn00546_c0: D-Mannitol-1-phosphate:NAD+ 5-oxidoreductase | NAD + D-mannitol-1-phosphate ⇌ NADH + H+ + D-fructose-6-phosphate | cytosol_0 | 1.1.1.17 | Aliivibrio_sp._A20_bc64__testmultiplegenomes.RAST.CDS.937 | -
rxn00559_c0: D mannose 6 phosphate aldose ketose isomerase | D-mannose-6-phosphate ⇌ D-fructose-6-phosphate | cytosol_0 | 5.3.1.8 | Aliivibrio_sp._A20_bc64__testmultiplegenomes.RAST.CDS.4157 or Aliivibrio_sp._A20_bc64__testmultiplegenomes.RAST.CDS.4168 or Aliivibrio_sp._A20_bc64__testmultiplegenomes.RAST.CDS.2106 or Aliivibrio_sp._A20_bc64__testmultiplegenomes.RAST.CDS.2740 or Aliivibrio_sp._A20_bc64__testmultiplegenomes.RAST.CDS.3235 | -
rxn08178_c0: Biotin sulfoxide reductase | NADH + H+ + d-biotin d-sulfoxide → H2O + NAD + BIOT | cytosol_0 | - | Aliivibrio_sp._A20_bc64__testmultiplegenomes.RAST.CDS.2971 or Aliivibrio_sp._A20_bc64__testmultiplegenomes.RAST.CDS.2971 or Aliivibrio_sp._A20_bc64__testmultiplegenomes.RAST.CDS.2971 | -
bio1: GramNegativeBiomass auto biomass | 0.00280616 TPP + 0.0472019 L-Tryptophan + 0.0250106 core oligosaccharide lipid A + 0.00280616 CoA + 0.00280616 Ca2+ + 0.352233 L-Valine + 0.179456 L-Serine + 0.0792636 L-Histidine + 0.127801 L-Methionine + 0.0311453 Stearoylcardiolipin (B. subtilis) + 0.219088 L-Glutamine + 0.00280616 NADP + 0.00280616 Menaquinone 8 + 0.00280616 fe3 + 0.154519 L-Phenylalanine + 0.246697 L-Arginine + 0.200831 L-Asparagine + 0.00280616 Mn2+ + 40.1102 ATP + 0.0250106 Peptidoglycan polymer (n subunits) + 0.00280616 2-Demethylmenaquinone 8 + 0.00280616 Zn2+ + 0.00280616 K+ + 0.0250106 Bactoprenyl diphosphate + 0.00280616 S-Adenosyl-L-methionine + 0.00280616 Heme + 0.0761465 L-Cysteine + 0.200831 L-Aspartate + 0.00280616 Spermidine + 0.0311453 phosphatidylethanolamine dioctadecanoyl + 0.00280616 Pyridoxal phosphate + 0.0908319 UTP + 0.00280616 Cl- + 0.0195795 dATP + 0.0841036 CTP + 0.211073 L-Threonine + 0.00280616 Tetrahydrofolate + 0.285438 L-Lysine + 0.00280616 Ubiquinone-8 + 0.0124655 dCTP + Protein biosynthesis + 0.00280616 ACP + 35.5403 H2O + DNA replication + 0.120677 L-Tyrosine + 0.219088 L-Glutamate + 0.00280616 Riboflavin + 0.00280616 NAD + 0.50987 Glycine + 0.0124655 dGTP + 0.00280616 Putrescine + 0.0195795 TTP + 0.00280616 Calomide + 0.00280616 Mg + 0.00280616 Sulfate + 0.00280616 BIOT + RNA transcription + 0.00280616 5-Methyltetrahydrofolate + 0.00280616 Cu2+ + 0.00280616 FAD + 0.00280616 GSH + 0.241799 L-Isoleucine + 0.375389 L-Leucine + 0.00280616 Siroheme + 0.00280616 Fe2+ + 0.00280616 FMN + 0.184355 L-Proline + 0.135407 GTP + 0.00280616 UDP-N-acetylglucosamine + 0.00280616 10-Formyltetrahydrofolate + 0.0311453 Phosphatidylglycerol dioctadecanoyl + 0.00280616 Co2+ + 0.427934 L-Alanine → 0.00280616 apo-ACP + 40 H+ + 0.00280616 Cobinamide + 0.484608 PPi + 0.00280616 Dimethylbenzimidazole + Biomass + 40 ADP + 39.9972 Phosphate + 0.0250106 Peptidoglycan polymer (n-1 subunits) | cytosol_0 | - | - | -
rxn10199_c0: Peptidoglycan subunit synthesis | Undecaprenyl-diphospho-N-acetylmuramoyl--N-acetylglucosamine-L-ala-D-glu-meso-2-6-diaminopimeloyl-D-ala-D-ala + Peptidoglycan polymer (n-1 subunits) ⇌ Bactoprenyl diphosphate + Peptidoglycan polymer (n subunits) | cytosol_0 | - | Aliivibrio_sp._A20_bc64__testmultiplegenomes.RAST.CDS.309 or Aliivibrio_sp._A20_bc64__testmultiplegenomes.RAST.CDS.1000 | -
rxn01480_c0: 3-Hydroxy-2-methylpropanoate:NAD+ oxidoreductase | NAD + 3-Hydroxyisobutyrate ⇌ NADH + H+ + 3-Oxo-2-methylpropanoate | cytosol_0 | 1.1.1.31 | Aliivibrio_sp._A20_bc64__testmultiplegenomes.RAST.CDS.1488 or Aliivibrio_sp._A20_bc64__testmultiplegenomes.RAST.CDS.696 | -
rxn01241_c0: Dihydrolipoamide:NAD+ oxidoreductase | NAD + Dihydrolipoamide ⇌ NADH + H+ + Lipoamide | cytosol_0 | 1.8.1.4 | Aliivibrio_sp._A20_bc64__testmultiplegenomes.RAST.CDS.997 or Aliivibrio_sp._A20_bc64__testmultiplegenomes.RAST.CDS.325 | -
rxn06526_c0: protein dithiol NADP plus oxidoreductase | NADP + Protein dithiol ⇌ NADPH + H+ + Protein disulfide | cytosol_0 | 1.8.1.8 | Aliivibrio_sp._A20_bc64__testmultiplegenomes.RAST.CDS.940 | -
rxn05937_c0: Ferredoxin:NADP+ oxidoreductase | NADP + H+ + Reducedferredoxin → NADPH + Oxidizedferredoxin | cytosol_0 | 1.18.1.2 | Aliivibrio_sp._A20_bc64__testmultiplegenomes.RAST.CDS.1522 | -
rxn05759_c0: hydrogen ferredoxin oxidoreductase | 2 H+ + 2 Reducedferredoxin ⇌ 2 Oxidizedferredoxin + H2 | cytosol_0 | 1.12.7.2, 1.12.99.- | Aliivibrio_sp._A20_bc64__testmultiplegenomes.RAST.CDS.758 or Aliivibrio_sp._A20_bc64__testmultiplegenomes.RAST.CDS.1071 or Aliivibrio_sp._A20_bc64__testmultiplegenomes.RAST.CDS.261 or Aliivibrio_sp._A20_bc64__testmultiplegenomes.RAST.CDS.262 | -
rxn05250_c0: FACOAL160(ISO) | ATP + CoA + fa6 → PPi + AMP + fa6coa | cytosol_0 | 6.2.1.3 | Aliivibrio_sp._A20_bc64__testmultiplegenomes.RAST.CDS.1035 or Aliivibrio_sp._A20_bc64__testmultiplegenomes.RAST.CDS.199 or Aliivibrio_sp._A20_bc64__testmultiplegenomes.RAST.CDS.1043 or Aliivibrio_sp._A20_bc64__testmultiplegenomes.RAST.CDS.1593 | -
rxn10210_c0: isohexadecanoyl-glycerol-3-phosphate O-acyltransferase | Glycerol-3-phosphate + fa6coa → CoA + 1-isohexadecanoyl-sn-glycerol 3-phosphate | cytosol_0 | 2.3.1.15 | Aliivibrio_sp._A20_bc64__testmultiplegenomes.RAST.CDS.853 | -
rxn05457_c0: Acyl carrier protein acetyltransferase | CoA + Myristoyl-ACP ⇌ Myristoyl-CoA + ACP | cytosol_0 | - | Aliivibrio_sp._A20_bc64__testmultiplegenomes.RAST.CDS.1562 | -
rxn08441_c0: myristoyl CoA hydrolase | H2O + Myristoyl-CoA → CoA + H+ + Myristic acid | cytosol_0 | 3.1.2.2 | Aliivibrio_sp._A20_bc64__testmultiplegenomes.RAST.CDS.1733 | -
rxn08839_c0: Lysophospholipase L2 (2-acylglycerophosphoethanolamine, n-C14:0) | H2O + 2-Acyl-sn-glycero-3-phosphoethanolamine tetradecanoyl ⇌ H+ + Glycerophosphoethanolamine + Myristic acid | cytosol_0 | 3.1.1.5 | (Aliivibrio_sp._A20_bc64__testmultiplegenomes.RAST.CDS.2778 or Aliivibrio_sp._A20_bc64__testmultiplegenomes.RAST.CDS.2737) or (Aliivibrio_sp._A20_bc64__testmultiplegenomes.RAST.CDS.813 or Aliivibrio_sp._A20_bc64__testmultiplegenomes.RAST.CDS.2336) | -
rxn08807_c0: Lysophospholipase L1 (2-acylglycerophosphoethanolamine, n-C16:1) (periplasm) | H2O + 1-Acyl-sn-glycero-3-phosphoethanolamine hexadec-9-enoyl ⇌ H+ + Glycerophosphoethanolamine + hexadecenoate | cytosol_0 | 3.1.1.5 | (Aliivibrio_sp._A20_bc64__testmultiplegenomes.RAST.CDS.2778 or Aliivibrio_sp._A20_bc64__testmultiplegenomes.RAST.CDS.2737) or (Aliivibrio_sp._A20_bc64__testmultiplegenomes.RAST.CDS.813 or Aliivibrio_sp._A20_bc64__testmultiplegenomes.RAST.CDS.2336) | -
rxn08838_c0: Lysophospholipase L2 (2-acylglycerophosphoethanolamine, n-C12:0) | H2O + 2-Acyl-sn-glycero-3-phosphoethanolamine dodecanoyl ⇌ H+ + Glycerophosphoethanolamine + ddca | cytosol_0 | 3.1.1.5 | (Aliivibrio_sp._A20_bc64__testmultiplegenomes.RAST.CDS.2737 or Aliivibrio_sp._A20_bc64__testmultiplegenomes.RAST.CDS.2778) or (Aliivibrio_sp._A20_bc64__testmultiplegenomes.RAST.CDS.813 or Aliivibrio_sp._A20_bc64__testmultiplegenomes.RAST.CDS.2336) | -
rxn08841_c0: Lysophospholipase L2 (2-acylglycerophosphoethanolamine, n-C16:0) | H2O + 2-Acyl-sn-glycero-3-phosphoethanolamine (n-C16:0) ⇌ H+ + Palmitate + Glycerophosphoethanolamine | cytosol_0 | 3.1.1.5 | (Aliivibrio_sp._A20_bc64__testmultiplegenomes.RAST.CDS.2778 or Aliivibrio_sp._A20_bc64__testmultiplegenomes.RAST.CDS.2737) or (Aliivibrio_sp._A20_bc64__testmultiplegenomes.RAST.CDS.2336 or Aliivibrio_sp._A20_bc64__testmultiplegenomes.RAST.CDS.813) | -
rxn08799_c0: Lysophospholipase L1 (2-acylglycerophosphotidate, n-C16:0) (periplasm) | H2O + 1-hexadecanoyl-sn-glycerol 3-phosphate ⇌ 2 H+ + Glycerol-3-phosphate + Palmitate | cytosol_0 | 3.1.1.5 | (Aliivibrio_sp._A20_bc64__testmultiplegenomes.RAST.CDS.2778 or Aliivibrio_sp._A20_bc64__testmultiplegenomes.RAST.CDS.2737) or (Aliivibrio_sp._A20_bc64__testmultiplegenomes.RAST.CDS.2336 or Aliivibrio_sp._A20_bc64__testmultiplegenomes.RAST.CDS.813) | -
rxn08557_c0: glycerol-3-phosphate dehydrogenase (menaquinone-8) | Glycerol-3-phosphate + Menaquinone 8 → Glycerone-phosphate + Menaquinol 8 | cytosol_0 | 1.1.99.5 | Aliivibrio_sp._A20_bc64__testmultiplegenomes.RAST.CDS.3042 or (Aliivibrio_sp._A20_bc64__testmultiplegenomes.RAST.CDS.3048 and (Aliivibrio_sp._A20_bc64__testmultiplegenomes.RAST.CDS.3050 or Aliivibrio_sp._A20_bc64__testmultiplegenomes.RAST.CDS.3049)) | -
rxn00743_c0: Glycerone phosphate phosphohydrolase (alkaline optimum) | H2O + Glycerone-phosphate → Phosphate + Glycerone | cytosol_0 | 3.1.3.1, 3.1.3.2 | Aliivibrio_sp._A20_bc64__testmultiplegenomes.RAST.CDS.1923 or Aliivibrio_sp._A20_bc64__testmultiplegenomes.RAST.CDS.2318 | -
rxn08527_c0: fumarate reductase | Fumarate + Menaquinol 8 ⇌ Succinate + Menaquinone 8 | cytosol_0 | 1.3.99.1 | Aliivibrio_sp._A20_bc64__testmultiplegenomes.RAST.CDS.959 and Aliivibrio_sp._A20_bc64__testmultiplegenomes.RAST.CDS.2603 and Aliivibrio_sp._A20_bc64__testmultiplegenomes.RAST.CDS.2602 and Aliivibrio_sp._A20_bc64__testmultiplegenomes.RAST.CDS.960 | -
rxn08528_c0: fumarate reductase | Fumarate + 2-Demethylmenaquinol 8 ⇌ Succinate + 2-Demethylmenaquinone 8 | cytosol_0 | 1.3.99.1 | Aliivibrio_sp._A20_bc64__testmultiplegenomes.RAST.CDS.959 and Aliivibrio_sp._A20_bc64__testmultiplegenomes.RAST.CDS.2603 and Aliivibrio_sp._A20_bc64__testmultiplegenomes.RAST.CDS.2602 and Aliivibrio_sp._A20_bc64__testmultiplegenomes.RAST.CDS.960 | -
rxn09180_c0: protoporphyrinogen oxidase (anaerobic) | 3 Fumarate + ProtoporphyrinogenIX ⇌ 3 Succinate + Protoporphyrin | cytosol_0 | 1.3.3.4 | Aliivibrio_sp._A20_bc64__testmultiplegenomes.RAST.CDS.693 | -
rxn01816_c0: O-Succinyl-L-homoserine succinate-lyase (adding cysteine) | Succinate + H+ + Cystathionine ⇌ L-Cysteine + O-Succinyl-L-homoserine | cytosol_0 | 2.5.1.48 | Aliivibrio_sp._A20_bc64__testmultiplegenomes.RAST.CDS.1032 | -
rxn12844_c0: Gly-Cys aminopeptidase | H2O + Gly-Cys ⇌ Glycine + L-Cysteine | cytosol_0 | 3.4.11.2 | Aliivibrio_sp._A20_bc64__testmultiplegenomes.RAST.CDS.1323 or Aliivibrio_sp._A20_bc64__testmultiplegenomes.RAST.CDS.1817 or Aliivibrio_sp._A20_bc64__testmultiplegenomes.RAST.CDS.2078 or (Aliivibrio_sp._A20_bc64__testmultiplegenomes.RAST.CDS.1144 or Aliivibrio_sp._A20_bc64__testmultiplegenomes.RAST.CDS.1478) or Aliivibrio_sp._A20_bc64__testmultiplegenomes.RAST.CDS.1817 or Aliivibrio_sp._A20_bc64__testmultiplegenomes.RAST.CDS.112 | -
rxn12637_c0: aminopeptidase | H2O + gly-asp-L ⇌ Glycine + L-Aspartate | cytosol_0 | 3.4.13.18 | Aliivibrio_sp._A20_bc64__testmultiplegenomes.RAST.CDS.1323 or Aliivibrio_sp._A20_bc64__testmultiplegenomes.RAST.CDS.1817 or Aliivibrio_sp._A20_bc64__testmultiplegenomes.RAST.CDS.2078 or (Aliivibrio_sp._A20_bc64__testmultiplegenomes.RAST.CDS.1144 or Aliivibrio_sp._A20_bc64__testmultiplegenomes.RAST.CDS.1478) or Aliivibrio_sp._A20_bc64__testmultiplegenomes.RAST.CDS.1817 or Aliivibrio_sp._A20_bc64__testmultiplegenomes.RAST.CDS.112 | -
rxn12846_c0: Gly-Phe aminopeptidase | H2O + Gly-Phe ⇌ Glycine + L-Phenylalanine | cytosol_0 | 3.4.11.2 | Aliivibrio_sp._A20_bc64__testmultiplegenomes.RAST.CDS.1323 or Aliivibrio_sp._A20_bc64__testmultiplegenomes.RAST.CDS.1817 or Aliivibrio_sp._A20_bc64__testmultiplegenomes.RAST.CDS.2078 or (Aliivibrio_sp._A20_bc64__testmultiplegenomes.RAST.CDS.1478 or Aliivibrio_sp._A20_bc64__testmultiplegenomes.RAST.CDS.1144) or Aliivibrio_sp._A20_bc64__testmultiplegenomes.RAST.CDS.1817 or Aliivibrio_sp._A20_bc64__testmultiplegenomes.RAST.CDS.112 | -
rxn12641_c0: aminopeptidase | H2O + L-alanylglycine ⇌ Glycine + L-Alanine | cytosol_0 | 3.4.13.18 | Aliivibrio_sp._A20_bc64__testmultiplegenomes.RAST.CDS.1323 or Aliivibrio_sp._A20_bc64__testmultiplegenomes.RAST.CDS.1817 or Aliivibrio_sp._A20_bc64__testmultiplegenomes.RAST.CDS.2078 or (Aliivibrio_sp._A20_bc64__testmultiplegenomes.RAST.CDS.1144 or Aliivibrio_sp._A20_bc64__testmultiplegenomes.RAST.CDS.1478) or Aliivibrio_sp._A20_bc64__testmultiplegenomes.RAST.CDS.1817 or Aliivibrio_sp._A20_bc64__testmultiplegenomes.RAST.CDS.112 | -
rxn12847_c0: Gly-Try aminopeptidase | H2O + Gly-Tyr ⇌ Glycine + L-Tyrosine | cytosol_0 | 3.4.11.2 | Aliivibrio_sp._A20_bc64__testmultiplegenomes.RAST.CDS.1323 or Aliivibrio_sp._A20_bc64__testmultiplegenomes.RAST.CDS.1817 or Aliivibrio_sp._A20_bc64__testmultiplegenomes.RAST.CDS.2078 or (Aliivibrio_sp._A20_bc64__testmultiplegenomes.RAST.CDS.1144 or Aliivibrio_sp._A20_bc64__testmultiplegenomes.RAST.CDS.1478) or Aliivibrio_sp._A20_bc64__testmultiplegenomes.RAST.CDS.1817 or Aliivibrio_sp._A20_bc64__testmultiplegenomes.RAST.CDS.112 | -
rxn12646_c0: aminopeptidase | H2O + Gly-Gln ⇌ Glycine + L-Glutamine | cytosol_0 | 3.4.13.18 | Aliivibrio_sp._A20_bc64__testmultiplegenomes.RAST.CDS.1323 or Aliivibrio_sp._A20_bc64__testmultiplegenomes.RAST.CDS.1817 or Aliivibrio_sp._A20_bc64__testmultiplegenomes.RAST.CDS.2078 or (Aliivibrio_sp._A20_bc64__testmultiplegenomes.RAST.CDS.1478 or Aliivibrio_sp._A20_bc64__testmultiplegenomes.RAST.CDS.1144) or Aliivibrio_sp._A20_bc64__testmultiplegenomes.RAST.CDS.1817 or Aliivibrio_sp._A20_bc64__testmultiplegenomes.RAST.CDS.112 | -
rxn12634_c0: methionyl aminopeptidase | H2O + gly-glu-L ⇌ L-Glutamate + Glycine | cytosol_0 | - | Aliivibrio_sp._A20_bc64__testmultiplegenomes.RAST.CDS.1323 or Aliivibrio_sp._A20_bc64__testmultiplegenomes.RAST.CDS.1817 or Aliivibrio_sp._A20_bc64__testmultiplegenomes.RAST.CDS.2078 or (Aliivibrio_sp._A20_bc64__testmultiplegenomes.RAST.CDS.1478 or Aliivibrio_sp._A20_bc64__testmultiplegenomes.RAST.CDS.1144) or Aliivibrio_sp._A20_bc64__testmultiplegenomes.RAST.CDS.1817 or Aliivibrio_sp._A20_bc64__testmultiplegenomes.RAST.CDS.112 | -
rxn01210_c0: 10-Formyltetrahydrofolate:L-glutamate ligase (ADP-forming) | ATP + L-Glutamate + 10-Formyltetrahydrofolate → ADP + Phosphate + H+ + 10-Formyl-THF-L-glutamate | cytosol_0 | 6.3.2.12, 6.3.2.17 | Aliivibrio_sp._A20_bc64__testmultiplegenomes.RAST.CDS.1607 and Aliivibrio_sp._A20_bc64__testmultiplegenomes.RAST.CDS.1607 | -
rxn12640_c0: methionyl aminopeptidase | H2O + ala-L-glu-L ⇌ L-Glutamate + L-Alanine | cytosol_0 | - | Aliivibrio_sp._A20_bc64__testmultiplegenomes.RAST.CDS.1323 or Aliivibrio_sp._A20_bc64__testmultiplegenomes.RAST.CDS.1817 or Aliivibrio_sp._A20_bc64__testmultiplegenomes.RAST.CDS.2078 or (Aliivibrio_sp._A20_bc64__testmultiplegenomes.RAST.CDS.1144 or Aliivibrio_sp._A20_bc64__testmultiplegenomes.RAST.CDS.1478) or Aliivibrio_sp._A20_bc64__testmultiplegenomes.RAST.CDS.1817 or Aliivibrio_sp._A20_bc64__testmultiplegenomes.RAST.CDS.112 | -
rxn02792_c0: gamma glutamyltranspeptidase family protein | L-Glutamate + H+ + L-3-Cyanoalanine → H2O + CO2 + gamma-Glutamyl-3-aminopropiononitrile | cytosol_0 | 2.3.2.2 | Aliivibrio_sp._A20_bc64__testmultiplegenomes.RAST.CDS.4109 | -
rxn12644_c0: methionyl aminopeptidase | H2O + ala-L-Thr-L ⇌ L-Alanine + L-Threonine | cytosol_0 | - | Aliivibrio_sp._A20_bc64__testmultiplegenomes.RAST.CDS.1323 or Aliivibrio_sp._A20_bc64__testmultiplegenomes.RAST.CDS.1817 or Aliivibrio_sp._A20_bc64__testmultiplegenomes.RAST.CDS.2078 or (Aliivibrio_sp._A20_bc64__testmultiplegenomes.RAST.CDS.1144 or Aliivibrio_sp._A20_bc64__testmultiplegenomes.RAST.CDS.1478) or Aliivibrio_sp._A20_bc64__testmultiplegenomes.RAST.CDS.1817 or Aliivibrio_sp._A20_bc64__testmultiplegenomes.RAST.CDS.112 | -
rxn12639_c0: aminopeptidase | H2O + Ala-Gln ⇌ L-Alanine + L-Glutamine | cytosol_0 | 3.4.13.18 | Aliivibrio_sp._A20_bc64__testmultiplegenomes.RAST.CDS.1323 or Aliivibrio_sp._A20_bc64__testmultiplegenomes.RAST.CDS.1817 or Aliivibrio_sp._A20_bc64__testmultiplegenomes.RAST.CDS.2078 or (Aliivibrio_sp._A20_bc64__testmultiplegenomes.RAST.CDS.1478 or Aliivibrio_sp._A20_bc64__testmultiplegenomes.RAST.CDS.1144) or Aliivibrio_sp._A20_bc64__testmultiplegenomes.RAST.CDS.1817 or Aliivibrio_sp._A20_bc64__testmultiplegenomes.RAST.CDS.112 | -
rxn12633_c0: aminopeptidase | H2O + ala-L-asp-L ⇌ L-Alanine + L-Aspartate | cytosol_0 | 3.4.13.18 | Aliivibrio_sp._A20_bc64__testmultiplegenomes.RAST.CDS.1323 or Aliivibrio_sp._A20_bc64__testmultiplegenomes.RAST.CDS.1817 or Aliivibrio_sp._A20_bc64__testmultiplegenomes.RAST.CDS.2078 or (Aliivibrio_sp._A20_bc64__testmultiplegenomes.RAST.CDS.1144 or Aliivibrio_sp._A20_bc64__testmultiplegenomes.RAST.CDS.1478) or Aliivibrio_sp._A20_bc64__testmultiplegenomes.RAST.CDS.1817 or Aliivibrio_sp._A20_bc64__testmultiplegenomes.RAST.CDS.112 | -
rxn12642_c0: aminopeptidase | H2O + Ala-His ⇌ L-Alanine + L-Histidine | cytosol_0 | 3.4.13.18 | Aliivibrio_sp._A20_bc64__testmultiplegenomes.RAST.CDS.1323 or Aliivibrio_sp._A20_bc64__testmultiplegenomes.RAST.CDS.1817 or Aliivibrio_sp._A20_bc64__testmultiplegenomes.RAST.CDS.2078 or (Aliivibrio_sp._A20_bc64__testmultiplegenomes.RAST.CDS.1144 or Aliivibrio_sp._A20_bc64__testmultiplegenomes.RAST.CDS.1478) or Aliivibrio_sp._A20_bc64__testmultiplegenomes.RAST.CDS.1817 or Aliivibrio_sp._A20_bc64__testmultiplegenomes.RAST.CDS.112 | -
rxn12636_c0: methionyl aminopeptidase | H2O + H+ + met-L-ala-L ⇌ L-Alanine + L-Methionine | cytosol_0 | - | Aliivibrio_sp._A20_bc64__testmultiplegenomes.RAST.CDS.1323 or Aliivibrio_sp._A20_bc64__testmultiplegenomes.RAST.CDS.1817 or Aliivibrio_sp._A20_bc64__testmultiplegenomes.RAST.CDS.2078 or (Aliivibrio_sp._A20_bc64__testmultiplegenomes.RAST.CDS.1144 or Aliivibrio_sp._A20_bc64__testmultiplegenomes.RAST.CDS.1478) or Aliivibrio_sp._A20_bc64__testmultiplegenomes.RAST.CDS.1817 or Aliivibrio_sp._A20_bc64__testmultiplegenomes.RAST.CDS.112 | -
rxn08918_c0: L-methionine-S-oxide reductase | trdrd + L-Methionine Sulfoxide ⇌ H2O + L-Methionine + trdox | cytosol_0 | 1.8.4.5 | Aliivibrio_sp._A20_bc64__testmultiplegenomes.RAST.CDS.2971 | -
rxn07439_c0: L methionine thioredoxin disulfide S oxidoreductase L methionine R S oxide forming | H2O + L-Methionine + trdox ⇌ trdrd + L-Methionine (R)-S-oxide | cytosol_0 | 1.8.4.14 | Aliivibrio_sp._A20_bc64__testmultiplegenomes.RAST.CDS.2082 | -
rxn05733_c0: O3 acetyl L serine thiosulfate 2 amino 2 carboxyethyltransferase reducing L cysteine forming | H2S2O3 + O-Acetyl-L-serine + trdrd → Acetate + H+ + Sulfite + L-Cysteine + trdox | cytosol_0 | 2.5.1.47, 2.5.1.49 | Aliivibrio_sp._A20_bc64__testmultiplegenomes.RAST.CDS.1393 | -
rxn09069_c0: phosphoadenylyl-sulfate reductase (glutaredoxin) | 3-phosphoadenylylsulfate + glutaredoxin (reduced) ⇌ Adenosine 3-5-bisphosphate + H+ + Sulfite + glutaredoxin (oxidized) | cytosol_0 | 1.8.4.8 | Aliivibrio_sp._A20_bc64__testmultiplegenomes.RAST.CDS.1725 or Aliivibrio_sp._A20_bc64__testmultiplegenomes.RAST.CDS.2524 | -
rxn00137_c0: Adenosine 3 5 bisphosphate 3 phosphohydrolase | H2O + Adenosine 3-5-bisphosphate → Phosphate + AMP | cytosol_0 | 3.1.3.7 | Aliivibrio_sp._A20_bc64__testmultiplegenomes.RAST.CDS.834 | -
rxn09231_c0: ribonucleoside-diphosphate reductase (ADP) (glutaredoxin) | ADP + glutaredoxin (reduced) ⇌ H2O + dADP + glutaredoxin (oxidized) | cytosol_0 | - | Aliivibrio_sp._A20_bc64__testmultiplegenomes.RAST.CDS.1725 or Aliivibrio_sp._A20_bc64__testmultiplegenomes.RAST.CDS.2524 | -
rxn09562_c0: guanylate kinase (GMP:dATP) | H+ + dATP + GMP ⇌ GDP + dADP | cytosol_0 | - | Aliivibrio_sp._A20_bc64__testmultiplegenomes.RAST.CDS.622 | -
rxn09233_c0: ribonucleoside-diphosphate reductase (CDP) (glutaredoxin) | CDP + glutaredoxin (reduced) ⇌ H2O + dCDP + glutaredoxin (oxidized) | cytosol_0 | - | Aliivibrio_sp._A20_bc64__testmultiplegenomes.RAST.CDS.2524 or Aliivibrio_sp._A20_bc64__testmultiplegenomes.RAST.CDS.1725 | -
rxn09234_c0: ribonucleoside-diphosphate reductase (UDP) (glutaredoxin) | UDP + glutaredoxin (reduced) ⇌ H2O + dUDP + glutaredoxin (oxidized) | cytosol_0 | - | Aliivibrio_sp._A20_bc64__testmultiplegenomes.RAST.CDS.1725 or Aliivibrio_sp._A20_bc64__testmultiplegenomes.RAST.CDS.2524 | -
rxn07438_c0: peptide-methionine:thioredoxin-disulfide S-oxidoreductase | H2O + trdox + Peptide-L-methionine ⇌ trdrd + Peptide-L-methionine (R)-S-oxide | cytosol_0 | 1.8.4.12 | Aliivibrio_sp._A20_bc64__testmultiplegenomes.RAST.CDS.2773 or Aliivibrio_sp._A20_bc64__testmultiplegenomes.RAST.CDS.2500 | -
rxn05256_c0: AMP sulfite thioredoxin disulfide oxidoreductaseadenosine 5 phosphosulfate forming | APS + trdrd → AMP + H+ + Sulfite + trdox | cytosol_0 | 1.8.4.10 | Aliivibrio_sp._A20_bc64__testmultiplegenomes.RAST.CDS.408 | -
rxn09296_c0: hydrogen peroxide reductase (thioredoxin) | H2O2 + trdrd → 2 H2O + trdox | cytosol_0 | 1.11.1.- | Aliivibrio_sp._A20_bc64__testmultiplegenomes.RAST.CDS.1367 | -
rxn12635_c0: aminopeptidase | H2O + Gly-Met ⇌ Glycine + L-Methionine | cytosol_0 | 3.4.13.18 | Aliivibrio_sp._A20_bc64__testmultiplegenomes.RAST.CDS.1323 or Aliivibrio_sp._A20_bc64__testmultiplegenomes.RAST.CDS.1817 or Aliivibrio_sp._A20_bc64__testmultiplegenomes.RAST.CDS.2078 or (Aliivibrio_sp._A20_bc64__testmultiplegenomes.RAST.CDS.1478 or Aliivibrio_sp._A20_bc64__testmultiplegenomes.RAST.CDS.1144) or Aliivibrio_sp._A20_bc64__testmultiplegenomes.RAST.CDS.1817 or Aliivibrio_sp._A20_bc64__testmultiplegenomes.RAST.CDS.112 | -
rxn12845_c0: Gly-Leu aminopeptidase | H2O + Gly-Leu ⇌ Glycine + L-Leucine | cytosol_0 | 3.4.11.2 | Aliivibrio_sp._A20_bc64__testmultiplegenomes.RAST.CDS.1323 or Aliivibrio_sp._A20_bc64__testmultiplegenomes.RAST.CDS.1817 or Aliivibrio_sp._A20_bc64__testmultiplegenomes.RAST.CDS.2078 or (Aliivibrio_sp._A20_bc64__testmultiplegenomes.RAST.CDS.1478 or Aliivibrio_sp._A20_bc64__testmultiplegenomes.RAST.CDS.1144) or Aliivibrio_sp._A20_bc64__testmultiplegenomes.RAST.CDS.1817 or Aliivibrio_sp._A20_bc64__testmultiplegenomes.RAST.CDS.112 | -
rxn12645_c0: methionyl aminopeptidase | H2O + gly-asn-L ⇌ Glycine + L-Asparagine | cytosol_0 | - | Aliivibrio_sp._A20_bc64__testmultiplegenomes.RAST.CDS.1323 or Aliivibrio_sp._A20_bc64__testmultiplegenomes.RAST.CDS.1817 or Aliivibrio_sp._A20_bc64__testmultiplegenomes.RAST.CDS.2078 or (Aliivibrio_sp._A20_bc64__testmultiplegenomes.RAST.CDS.1478 or Aliivibrio_sp._A20_bc64__testmultiplegenomes.RAST.CDS.1144) or Aliivibrio_sp._A20_bc64__testmultiplegenomes.RAST.CDS.1817 or Aliivibrio_sp._A20_bc64__testmultiplegenomes.RAST.CDS.112 | -
rxn08976_c0: quinone reductase | NADH + H+ + 2-Demethylmenaquinone 8 → NAD + 2-Demethylmenaquinol 8 | cytosol_0 | 1.6.5.2, 1.6.5.3 | Aliivibrio_sp._A20_bc64__testmultiplegenomes.RAST.CDS.930 or Aliivibrio_sp._A20_bc64__testmultiplegenomes.RAST.CDS.2257 | -
rxn09315_c0: Trimethylamine N-oxide reductase (demethylmenaquinol 8) | H+ + (CH3)3NO + 2-Demethylmenaquinol 8 ⇌ H2O + (CH3)3N + 2-Demethylmenaquinone 8 | cytosol_0 | - | Aliivibrio_sp._A20_bc64__testmultiplegenomes.RAST.CDS.2900 or Aliivibrio_sp._A20_bc64__testmultiplegenomes.RAST.CDS.2902 or Aliivibrio_sp._A20_bc64__testmultiplegenomes.RAST.CDS.2901 | -
rxn09313_c0: Trimethylamine N-oxide reductase (menaquinol 8) | H+ + (CH3)3NO + Menaquinol 8 ⇌ H2O + (CH3)3N + Menaquinone 8 | cytosol_0 | - | Aliivibrio_sp._A20_bc64__testmultiplegenomes.RAST.CDS.4020 or Aliivibrio_sp._A20_bc64__testmultiplegenomes.RAST.CDS.3098 or Aliivibrio_sp._A20_bc64__testmultiplegenomes.RAST.CDS.3097 or Aliivibrio_sp._A20_bc64__testmultiplegenomes.RAST.CDS.4021 | -
rxn08971_c0: NADH dehydrogenase (menaquinone-8 & 0 protons) | NADH + H+ + Menaquinone 8 → NAD + Menaquinol 8 | cytosol_0 | 1.6.5.3 | Aliivibrio_sp._A20_bc64__testmultiplegenomes.RAST.CDS.2257 or Aliivibrio_sp._A20_bc64__testmultiplegenomes.RAST.CDS.930 | -
rxn08354_c0: Dimethyl sulfoxide reductase (Menaquinol 8) | DMSO + Menaquinol 8 ⇌ H2O + Methyl sulfide + Menaquinone 8 | cytosol_0 | - | Aliivibrio_sp._A20_bc64__testmultiplegenomes.RAST.CDS.2900 or Aliivibrio_sp._A20_bc64__testmultiplegenomes.RAST.CDS.2902 or Aliivibrio_sp._A20_bc64__testmultiplegenomes.RAST.CDS.2901 | -
rxn08356_c0: Dimethyl sulfoxide reductase (Demethylmenaquinol 8) | DMSO + 2-Demethylmenaquinol 8 ⇌ H2O + Methyl sulfide + 2-Demethylmenaquinone 8 | cytosol_0 | - | Aliivibrio_sp._A20_bc64__testmultiplegenomes.RAST.CDS.2900 or Aliivibrio_sp._A20_bc64__testmultiplegenomes.RAST.CDS.2902 or Aliivibrio_sp._A20_bc64__testmultiplegenomes.RAST.CDS.2901 | -
rxn08336_c0: dihydroorotic acid (menaquinone-8) | S-Dihydroorotate + Menaquinone 8 → Orotate + Menaquinol 8 | cytosol_0 | 1.3.3.1 | Aliivibrio_sp._A20_bc64__testmultiplegenomes.RAST.CDS.2075 | -
rxn10262_c0: isopentadecanoyl-CDPdiacylglycerol:sn-glycerol-3-phosphate 3-phosphatidyltransferase | Glycerol-3-phosphate + CDP-1,2-diisopentadecanoylglycerol ⇌ CMP + Diisopentadecanoylphosphatidylglycerophosphate | cytosol_0 | 2.7.8.5 | Aliivibrio_sp._A20_bc64__testmultiplegenomes.RAST.CDS.1679 | -
rxn10268_c0: isopentadecanoyl-Phosphatidylglycerophosphate phosphohydrolase | H2O + Diisopentadecanoylphosphatidylglycerophosphate → Phosphate + H+ + Diisopentadecanoylphosphatidylglycerol | cytosol_0 | 3.1.3.27 | Aliivibrio_sp._A20_bc64__testmultiplegenomes.RAST.CDS.10 or Aliivibrio_sp._A20_bc64__testmultiplegenomes.RAST.CDS.1767 | -
rxn10209_c0: anteisopentadecanoyl-glycerol-3-phosphate O-acyltransferase | Glycerol-3-phosphate + fa4coa → CoA + 1-anteisopentadecanoyl-sn-glycerol 3-phosphate | cytosol_0 | 2.3.1.15 | Aliivibrio_sp._A20_bc64__testmultiplegenomes.RAST.CDS.853 | -
rxn10205_c0: isoheptadecanoyl-glycerol-3-phosphate O-acyltransferase | Glycerol-3-phosphate + fa11coa → CoA + 1-isoheptadecanoyl-sn-glycerol 3-phosphate | cytosol_0 | 2.3.1.15 | Aliivibrio_sp._A20_bc64__testmultiplegenomes.RAST.CDS.853 | -
rxn08817_c0: Lysophospholipase L2 (2-acylglycerophosphotidate, n-C12:0) | H2O + 2-dodecanoyl-sn-glycerol 3-phosphate ⇌ 2 H+ + Glycerol-3-phosphate + ddca | cytosol_0 | 3.1.1.5 | (Aliivibrio_sp._A20_bc64__testmultiplegenomes.RAST.CDS.2737 or Aliivibrio_sp._A20_bc64__testmultiplegenomes.RAST.CDS.2778) or (Aliivibrio_sp._A20_bc64__testmultiplegenomes.RAST.CDS.813 or Aliivibrio_sp._A20_bc64__testmultiplegenomes.RAST.CDS.2336) | -
rxn08796_c0: Lysophospholipase L1 (2-acylglycerophosphotidate, n-C12:0) (periplasm) | H2O + 1-dodecanoyl-sn-glycerol 3-phosphate ⇌ H+ + Glycerol-3-phosphate + ddca | cytosol_0 | 3.1.1.5 | (Aliivibrio_sp._A20_bc64__testmultiplegenomes.RAST.CDS.2778 or Aliivibrio_sp._A20_bc64__testmultiplegenomes.RAST.CDS.2737) or (Aliivibrio_sp._A20_bc64__testmultiplegenomes.RAST.CDS.813 or Aliivibrio_sp._A20_bc64__testmultiplegenomes.RAST.CDS.2336) | -
rxn08823_c0: Lysophospholipase L2 (2-acylglycerophosphotidate, n-C18:1) | H2O + 2-octadec-11-enoyl-sn-glycerol 3-phosphate ⇌ 2 H+ + Glycerol-3-phosphate + octadecenoate | cytosol_0 | 3.1.1.5 | (Aliivibrio_sp._A20_bc64__testmultiplegenomes.RAST.CDS.2737 or Aliivibrio_sp._A20_bc64__testmultiplegenomes.RAST.CDS.2778) or (Aliivibrio_sp._A20_bc64__testmultiplegenomes.RAST.CDS.2336 or Aliivibrio_sp._A20_bc64__testmultiplegenomes.RAST.CDS.813) | -
rxn08802_c0: Lysophospholipase L1 (2-acylglycerophosphotidate, n-C18:1) (periplasm) | H2O + 1-octadec-11-enoyl-sn-glycerol 3-phosphate ⇌ 2 H+ + Glycerol-3-phosphate + octadecenoate | cytosol_0 | 3.1.1.5 | (Aliivibrio_sp._A20_bc64__testmultiplegenomes.RAST.CDS.2737 or Aliivibrio_sp._A20_bc64__testmultiplegenomes.RAST.CDS.2778) or (Aliivibrio_sp._A20_bc64__testmultiplegenomes.RAST.CDS.2336 or Aliivibrio_sp._A20_bc64__testmultiplegenomes.RAST.CDS.813) | -
rxn10263_c0: anteisopentadecanoyl-CDPdiacylglycerol:sn-glycerol-3-phosphate 3-phosphatidyltransferase | Glycerol-3-phosphate + CDP-1,2-dianteisopentadecanoylglycerol ⇌ CMP + Dianteisopentadecanoylphosphatidylglycerophosphate | cytosol_0 | 2.7.8.5 | Aliivibrio_sp._A20_bc64__testmultiplegenomes.RAST.CDS.1679 | -
rxn10269_c0: anteisopentadecanoyl-Phosphatidylglycerophosphate phosphohydrolase | H2O + Dianteisopentadecanoylphosphatidylglycerophosphate → Phosphate + H+ + Dianteisopentadecanoylphosphatidylglycerol | cytosol_0 | 3.1.3.27 | Aliivibrio_sp._A20_bc64__testmultiplegenomes.RAST.CDS.10 or Aliivibrio_sp._A20_bc64__testmultiplegenomes.RAST.CDS.1767 | -
rxn08551_c0: glycerol-3-phosphate acyltransferase (C18:0) | H+ + Glycerol-3-phosphate + Octadecanoyl-ACP → ACP + 1-octadecanoyl-sn-glycerol 3-phosphate | cytosol_0 | 2.3.1.15 | Aliivibrio_sp._A20_bc64__testmultiplegenomes.RAST.CDS.853 | -
rxn05459_c0: stearyl-ACP:[acyl-carrier-protein] transferase | CoA + H+ + Octodecanoyl-ACP ⇌ strcoa + ACP | cytosol_0 | 2.3.1.3 | Aliivibrio_sp._A20_bc64__testmultiplegenomes.RAST.CDS.1562 | -
rxn08017_c0: acyl-[acyl-carrier-protein] synthetase  (n-C16:1) | ATP + ACP + hexadecenoate → PPi + AMP + 2 H+ + Hexadecenoyl-ACP | cytosol_0 | 6.2.1.20 | Aliivibrio_sp._A20_bc64__testmultiplegenomes.RAST.CDS.1634 or (Aliivibrio_sp._A20_bc64__testmultiplegenomes.RAST.CDS.1564 or Aliivibrio_sp._A20_bc64__testmultiplegenomes.RAST.CDS.2574 or Aliivibrio_sp._A20_bc64__testmultiplegenomes.RAST.CDS.2575) | -
rxn08550_c0: glycerol-3-phosphate acyltransferase (C16:1) | 2 H+ + Glycerol-3-phosphate + Hexadecenoyl-ACP → ACP + 1-hexadec-9-enoyl-sn-glycerol 3-phosphate | cytosol_0 | 2.3.1.15 | Aliivibrio_sp._A20_bc64__testmultiplegenomes.RAST.CDS.853 | -
rxn08016_c0: palmitate acyl carrier protein ligase | ATP + Palmitate + ACP → PPi + AMP + 2 H+ + Palmitoyl-ACP | cytosol_0 | 6.2.1.20 | Aliivibrio_sp._A20_bc64__testmultiplegenomes.RAST.CDS.1634 | -
rxn08549_c0: glycerol-3-phosphate acyltransferase (C16:0) | 2 H+ + Glycerol-3-phosphate + Palmitoyl-ACP → ACP + 1-hexadecanoyl-sn-glycerol 3-phosphate | cytosol_0 | 2.3.1.15 | Aliivibrio_sp._A20_bc64__testmultiplegenomes.RAST.CDS.853 or (Aliivibrio_sp._A20_bc64__testmultiplegenomes.RAST.CDS.2575 or Aliivibrio_sp._A20_bc64__testmultiplegenomes.RAST.CDS.1564 or Aliivibrio_sp._A20_bc64__testmultiplegenomes.RAST.CDS.2574) | -
rxn08022_c0: acyl-[acyl-carrier-protein] synthetase  (n-C8:0) | ATP + octanoate + ACP → PPi + AMP + H+ + Octanoyl-ACP | cytosol_0 | 6.2.1.20, 6.2.1.47 | Aliivibrio_sp._A20_bc64__testmultiplegenomes.RAST.CDS.1634 | -
rxn08020_c0: laurate acyl carrier protein ligase | ATP + ddca + ACP → PPi + AMP + H+ + Dodecanoyl-ACP | cytosol_0 | 6.2.1.20 | (Aliivibrio_sp._A20_bc64__testmultiplegenomes.RAST.CDS.2575 or Aliivibrio_sp._A20_bc64__testmultiplegenomes.RAST.CDS.2574 or Aliivibrio_sp._A20_bc64__testmultiplegenomes.RAST.CDS.1564) or Aliivibrio_sp._A20_bc64__testmultiplegenomes.RAST.CDS.1634 | -
rxn08546_c0: glycerol-3-phosphate acyltransferase (C12:0) | Glycerol-3-phosphate + Dodecanoyl-ACP → ACP + 1-dodecanoyl-sn-glycerol 3-phosphate | cytosol_0 | 2.3.1.15 | Aliivibrio_sp._A20_bc64__testmultiplegenomes.RAST.CDS.853 or (Aliivibrio_sp._A20_bc64__testmultiplegenomes.RAST.CDS.1564 or Aliivibrio_sp._A20_bc64__testmultiplegenomes.RAST.CDS.2574 or Aliivibrio_sp._A20_bc64__testmultiplegenomes.RAST.CDS.2575) | -
rxn08015_c0: acyl-[acyl-carrier-protein] synthetase  (n-C14:1) | ATP + ACP + tetradecenoate → PPi + AMP + 2 H+ + Tetradecenoyl-ACP | cytosol_0 | 6.2.1.20 | Aliivibrio_sp._A20_bc64__testmultiplegenomes.RAST.CDS.2575 or Aliivibrio_sp._A20_bc64__testmultiplegenomes.RAST.CDS.2574 or Aliivibrio_sp._A20_bc64__testmultiplegenomes.RAST.CDS.1564 | -
rxn08548_c0: glycerol-3-phosphate acyltransferase (C14:1) | 2 H+ + Glycerol-3-phosphate + Tetradecenoyl-ACP → ACP + 1-tetradec-7-enoyl-sn-glycerol 3-phosphate | cytosol_0 | 2.3.1.15 | Aliivibrio_sp._A20_bc64__testmultiplegenomes.RAST.CDS.853 or (Aliivibrio_sp._A20_bc64__testmultiplegenomes.RAST.CDS.1564 or Aliivibrio_sp._A20_bc64__testmultiplegenomes.RAST.CDS.2574 or Aliivibrio_sp._A20_bc64__testmultiplegenomes.RAST.CDS.2575) | -
rxn08798_c0: Lysophospholipase L1 (2-acylglycerophosphotidate, n-C14:1) (periplasm) | H2O + 1-tetradec-7-enoyl-sn-glycerol 3-phosphate → 2 H+ + Glycerol-3-phosphate + tetradecenoate | cytosol_0 | 3.1.1.5 | (Aliivibrio_sp._A20_bc64__testmultiplegenomes.RAST.CDS.2737 or Aliivibrio_sp._A20_bc64__testmultiplegenomes.RAST.CDS.2778) or (Aliivibrio_sp._A20_bc64__testmultiplegenomes.RAST.CDS.813 or Aliivibrio_sp._A20_bc64__testmultiplegenomes.RAST.CDS.2336) | -
rxn09111_c0: Phosphatidylglycerol synthase (n-C16:0) | Glycerol-3-phosphate + CDP-1,2-dihexadecanoylglycerol ⇌ CMP + Phosphatidylglycerophosphate dihexadecanoyl | cytosol_0 | 2.7.8.5 | Aliivibrio_sp._A20_bc64__testmultiplegenomes.RAST.CDS.1679 | -
rxn09104_c0: phosphatidylglycerol phosphate phosphatase (n-C16:0) | H2O + Phosphatidylglycerophosphate dihexadecanoyl → Phosphate + H+ + Phosphatidylglycerol dihexadecanoyl | cytosol_0 | 3.1.3.27 | Aliivibrio_sp._A20_bc64__testmultiplegenomes.RAST.CDS.10 or Aliivibrio_sp._A20_bc64__testmultiplegenomes.RAST.CDS.1767 | -
rxn08120_c0: apolipoprotein N-acyltransferase (phosphatidylglycerol, periplasm) | applipoprotein + Phosphatidylglycerol dihexadecanoyl ⇌ H+ + Lipoprotein + 2-Acyl-sn-glycero-3-phosphoglycerol hexadecanoyl | cytosol_0 | - | Aliivibrio_sp._A20_bc64__testmultiplegenomes.RAST.CDS.2665 | -
rxn08119_c0: apolipoprotein N-acyltransferase (phosphatidylethanolamine, periplasm) | applipoprotein + phosphatidylethanolamine dihexadecanoyl ⇌ H+ + Lipoprotein + 2-Acyl-sn-glycero-3-phosphoethanolamine (n-C16:0) | cytosol_0 | - | Aliivibrio_sp._A20_bc64__testmultiplegenomes.RAST.CDS.2665 | -
rxn07949_c0: 2-acyl-glycerophospho-ethanolamine acyltransferase (n-C16:0) | ATP + Palmitate + 2-Acyl-sn-glycero-3-phosphoethanolamine (n-C16:0) → PPi + AMP + H+ + phosphatidylethanolamine dihexadecanoyl | cytosol_0 | 2.3.1.40 | Aliivibrio_sp._A20_bc64__testmultiplegenomes.RAST.CDS.1634 | -
rxn07963_c0: 2-acyl-glycerophospho-glycerol acyltransferase (n-C16:0) | ATP + Palmitate + 2-Acyl-sn-glycero-3-phosphoglycerol hexadecanoyl → PPi + AMP + H+ + Phosphatidylglycerol dihexadecanoyl | cytosol_0 | 2.3.1.40 | Aliivibrio_sp._A20_bc64__testmultiplegenomes.RAST.CDS.1634 | -
rxn08848_c0: Lysophospholipase L2 (2-acylglycerophosphoglycerol, n-C16:0) | H2O + 2-Acyl-sn-glycero-3-phosphoglycerol hexadecanoyl ⇌ H+ + Palmitate + Glycerophosphoglycerol | cytosol_0 | 3.1.1.5 | (Aliivibrio_sp._A20_bc64__testmultiplegenomes.RAST.CDS.2737 or Aliivibrio_sp._A20_bc64__testmultiplegenomes.RAST.CDS.2778) or (Aliivibrio_sp._A20_bc64__testmultiplegenomes.RAST.CDS.2336 or Aliivibrio_sp._A20_bc64__testmultiplegenomes.RAST.CDS.813) | -
rxn08820_c0: Lysophospholipase L2 (2-acylglycerophosphotidate, n-C16:0) | H2O + 2-hexadecanoyl-sn-glycerol 3-phosphate ⇌ 2 H+ + Glycerol-3-phosphate + Palmitate | cytosol_0 | 3.1.1.5 | (Aliivibrio_sp._A20_bc64__testmultiplegenomes.RAST.CDS.2737 or Aliivibrio_sp._A20_bc64__testmultiplegenomes.RAST.CDS.2778) or (Aliivibrio_sp._A20_bc64__testmultiplegenomes.RAST.CDS.813 or Aliivibrio_sp._A20_bc64__testmultiplegenomes.RAST.CDS.2336) | -
rxn09114_c0: Phosphatidylglycerol synthase (n-C18:1) | Glycerol-3-phosphate + CDP-1,2-dioctadec-11-enoylglycerol ⇌ CMP + Phosphatidylglycerophosphate dioctadec-11-enoyl | cytosol_0 | 2.7.8.5 | Aliivibrio_sp._A20_bc64__testmultiplegenomes.RAST.CDS.1679 | -
rxn09107_c0: phosphatidylglycerol phosphate phosphatase (n-C18:1) | H2O + Phosphatidylglycerophosphate dioctadec-11-enoyl → Phosphate + H+ + Phosphatidylglycerol dioctadec-11-enoyl | cytosol_0 | 3.1.3.27 | Aliivibrio_sp._A20_bc64__testmultiplegenomes.RAST.CDS.10 or Aliivibrio_sp._A20_bc64__testmultiplegenomes.RAST.CDS.1767 | -